Sec pathway in Gudongella oleilytica W6

Genome GCF_004101785.1 (Tissierellia); 6 of 9 orthologous groups present.

- SecA, Preprotein translocase subunit SecA (COG0653): EC328_RS02335 (WP_128425315.1, 916 aa)
- SecE, Preprotein translocase subunit SecE (COG0690): EC328_RS08935 (WP_128426469.1, 70 aa)
- SecG, Protein translocase subunit SecG (COG1314): EC328_RS08200 (WP_128426330.1, 75 aa)
- SecY, Preprotein translocase subunit SecY (COG0201): EC328_RS08765 (WP_128426438.1, 424 aa)
- Srp, Signal recognition particle GTPase Srp/Ffh (COG0541): EC328_RS05510 (WP_128425862.1, 446 aa)
- YidC, Membrane protein insertase Oxa1/YidC/SpoIIIJ (COG0706): EC328_RS11420 (WP_128426936.1, 236 aa)
Not found in this genome: SecB (COG1952), FtsY (COG0552), Oxa1 (COG1422)
